L-glutamate degradation via mesaconate pathway in Hafnia alvei FB1

Class: Amino-acid degradation. Proteins placed by automatic annotation (unreviewed entries).

Sub-pathway: acetate and pyruvate from L-glutamate
Step 1 of 4: methylaspartate mutase (EC 5.4.99.1). Genes: glmS (AT03_08665, A0A097R164), glmE (AT03_08655, A0A097R171)
  (2S,3S)-3-methyl-L-aspartate = L-glutamate [RHEA:12857]
Step 2 of 4: methylaspartate ammonia-lyase (EC 4.3.1.2). Genes: AT03_08650 (A0A097R141)
  (2S,3S)-3-methyl-L-aspartate = mesaconate + NH4(+) [RHEA:12829]
